Organism: Erwinia amylovora ATCC 49946, genome GCF_000027205.1 (Gammaproteobacteria); 2 of 4 orthologous groups of one pathway present.

- FhaC, Two-partner (type Vb) secretion system  protein, HlyB/FhaC/ShlB/HecB family (COG2831): EAM_RS01620 (WP_004160423.1, 554 aa), EAM_RS03075 (WP_004159813.1, 579 aa), EAM_RS13510 (WP_044601121.1, 584 aa)
- TamB, Autotransporter translocation and assembly protein TamB (COG2911): EAM_RS02365 (WP_004164813.1, 1257 aa)
Not found in this genome: Hia (COG5295), EstA (COG5571)

Pathway or system: Type V secretion system.
